Organism: Paraburkholderia fynbosensis. Proteins placed by automatic annotation (unreviewed entries).

Member: chorismate lyase (EC 4.1.3.40). Genes: ubiC (LMG27177_03799, A0A6J5G9Q5)
  chorismate = 4-hydroxybenzoate + pyruvate [RHEA:16505]
Member: 4-hydroxybenzoate polyprenyltransferase (EC 2.5.1.39). Genes: ubiA (LMG27177_01538, A0A6J5FMX9)
  all-trans-octaprenyl diphosphate + 4-hydroxybenzoate = 4-hydroxy-3-(all-trans-octaprenyl)benzoate + diphosphate [RHEA:27782]
Member: 2-methoxy-6-polyprenyl-1,4-benzoquinol methylase (EC 2.1.1.201); demethylmenaquinone methyltransferase (EC 2.1.1.163). Genes: ubiE (LMG27177_07158, A0A6J5H260)
  a 2-methoxy-6-(all-trans-polyprenyl)benzene-1,4-diol + S-adenosyl-L-methionine = a 5-methoxy-2-methyl-3-(all-trans-polyprenyl)benzene-1,4-diol + S-adenosyl-L-homocysteine + H(+) [RHEA:28286]
  a 2-demethylmenaquinol + S-adenosyl-L-methionine = a menaquinol + S-adenosyl-L-homocysteine + H(+) [RHEA:42640]
Member: 4-hydroxy-3-polyprenylbenzoate decarboxylase (EC 4.1.1.98). Genes: ubiD (LMG27177_01011, A0A6J5FMN3)
  a 4-hydroxy-3-(all-trans-polyprenyl)benzoate + H(+) = a 2-(all-trans-polyprenyl)phenol + CO2 [RHEA:41680]
Member: 3-demethylubiquinol 3-O-methyltransferase (EC 2.1.1.64); 2-polyprenyl-6-hydroxyphenol methylase (EC 2.1.1.222). Genes: ubiG (LMG27177_01104, A0A6J5FML6)
  a 3-demethylubiquinol + S-adenosyl-L-methionine = a ubiquinol + S-adenosyl-L-homocysteine + H(+) [RHEA:44380]
  a 3-(all-trans-polyprenyl)benzene-1,2-diol + S-adenosyl-L-methionine = a 2-methoxy-6-(all-trans-polyprenyl)phenol + S-adenosyl-L-homocysteine + H(+) [RHEA:31411]
Member: 3-demethoxyubiquinol 3-hydroxylase (EC 1.14.99.60). Genes: coq7 (LMG27177_00604, A0A6J5FJQ6)
  a 5-methoxy-2-methyl-3-(all-trans-polyprenyl)benzene-1,4-diol + AH2 + O2 = a 3-demethylubiquinol + A + H2O [RHEA:50908]
Other members. Genes: ubiK (LMG27177_05171, A0A6J5GM44), ubiI (LMG27177_05573, A0A6J5GNA6), ubiB_2 (LMG27177_07161, A0A6J5H243), ubiJ (LMG27177_07160, A0A6J5H3A9)

Pathway: ubiquinone biosynthesis (cofactor biosynthesis) in Paraburkholderia fynbosensis.
